Glycerolipid metabolism - Calliphora vicina (urban bluebottle blowfly)
KEGG pathway cvj00561
Organism: Calliphora vicina (urban bluebottle blowfly) (Eukaryotes > Animals > Insects > Diptera)
Projected from a reference pathway through KEGG orthologs, so not all of it need apply to this organism.
Only part of this genome's gene assignments is listed here.
Class: Metabolism > Lipid metabolism

## Triacylglycerol biosynthesis (module M00089, complete in this genome)
Step 1: sn-Glycerol 3-phosphate => 1-Acyl-sn-glycerol 3-phosphate. sn-Glycerol 3-phosphate + Acyl-CoA <=> 1-Acyl-sn-glycerol 3-phosphate + CoA (R00851, EC 2.3.1.15). Catalysed by glycerol-3-phosphate O-acyltransferase 1/2: mino (135964289).
Step 2: 1-Acyl-sn-glycerol 3-phosphate => Phosphatidate. Phosphatidate + CoA <=> 1-Acyl-sn-glycerol 3-phosphate + Acyl-CoA (R02241, EC 2.3.1.51). Catalysed by lysophosphatidate acyltransferase: Agpat1 (135956709); lysophosphatidic acid acyltransferase / lysophosphatidylinositol acyltransferase: 135953881.
Step 3: Phosphatidate => 1,2-Diacyl-sn-glycerol. Phosphatidate + H2O <=> 1,2-Diacyl-sn-glycerol + Orthophosphate (R02239, EC 3.1.3.4). Catalysed by phospholipid phosphatase: 135955699, wun (135960624); phosphatidate phosphatase LPIN: Lpin (135960227); diacylglycerol diphosphate phosphatase / phosphatidate phosphatase: 135949389.
Step 4: 1,2-Diacyl-sn-glycerol => Triacylglycerol. Triacylglycerol + CoA <=> 1,2-Diacyl-sn-glycerol + Acyl-CoA (R02251, EC 2.3.1.20). Catalysed by diacylglycerol O-acyltransferase 1: mdy (135951973).

## Further reactions
  1-Acylglycerol => Glycerol. 1-Acylglycerol + H2O <=> Glycerol + Fatty acid (R01351, EC 3.1.1.23). Catalysed by abhydrolase domain-containing protein 16A: 135954689.
  Glycerol => sn-Glycerol 3-phosphate. ATP + Glycerol <=> ADP + sn-Glycerol 3-phosphate (R00847, EC 2.7.1.30). Catalysed by glycerol kinase: Gk1 (135948670), Gk2 (135954599), 135962103, mri (135962509).
  1-Acylglycerol => 1-Acyl-sn-glycerol 3-phosphate. ATP + 1-Acylglycerol <=> ADP + 1-Acyl-sn-glycerol 3-phosphate (R02757, EC 2.7.1.94). Catalysed by acylglycerol kinase: Mulk (135951627).
  1-Acylglycerol => 1,2-Diacyl-sn-glycerol. Acyl-CoA + 1-Acylglycerol <=> CoA + 1,2-Diacyl-sn-glycerol (R03755, EC 2.3.1.22). Catalysed by DGAT1/2-independent enzyme synthesizing storage lipids: 135957996.
  1,2-Diacyl-sn-glycerol => Phosphatidate. ATP + 1,2-Diacyl-sn-glycerol <=> ADP + Phosphatidate (R02240, EC 2.7.1.107). Catalysed by diacylglycerol kinase (ATP): 135948819, rdgA (135959311), Dgkepsilon (135961838), Dgk (135961887), 135963474.
  1-Acylglycerol => 1,2-Diacyl-sn-glycerol. 2,3-Dehydroacyl-CoA + 1-Acylglycerol <=> CoA + 1,2-Diacyl-sn-glycerol (R03756, EC 2.3.1.22). Catalysed by DGAT1/2-independent enzyme synthesizing storage lipids: 135957996.
  Glycerol <=> D-Glyceraldehyde. Glycerol + NAD+ <=> D-Glyceraldehyde + NADH + H+ (R01036, EC 1.1.1.21). Catalysed by aldehyde reductase: 135954805, 135955676.
  D-Glyceraldehyde <=> D-Glycerate. D-Glyceraldehyde + NAD+ + H2O <=> D-Glycerate + NADH + H+ (R01752, EC 1.2.1.3). Catalysed by aldehyde dehydrogenase (NAD+): Aldh (135959900), 135963910; aldehyde dehydrogenase family 7 member A1: Aldh7A1 (135955885).
  D-Glycerate => 2-Phospho-D-glycerate. D-Glycerate + ATP <=> 2-Phospho-D-glycerate + ADP (R08572, EC 2.7.1.165). Catalysed by glycerate 2-kinase: 135952018.
  Glycerol <=> D-Glyceraldehyde. Glycerol + NADP+ <=> D-Glyceraldehyde + NADPH + H+ (R01041, EC 1.1.1.2, 1.1.1.21). Catalysed by alcohol dehydrogenase (NADP+): 135955767; aldehyde reductase: 135954805, 135955676.

## Modules complete in this genome
  Triacylglycerol biosynthesis (M00089)
